# Protein homeostasis > ubiquitin-proteasome system > ubiquitin-fold protein conjugation > Cullin-based ubiquitylation complexes > CUL4-DDB1 E3 ubiquitin ligase complexes > substrate adaptor activities > COP1-SPA substrate adaptor subcomplex > component COP1

Organism: Triticum dicoccoides
Source: MapMan bin assignment (PLAZA 5.0)

Genes assigned to this bin (2):
- TRIDC6AG048850
- TRIDC6BG057160

Identifier: 19.2.2.8.3.4.4.1
Parent bin: Protein homeostasis > ubiquitin-proteasome system > ubiquitin-fold protein conjugation > Cullin-based ubiquitylation complexes > CUL4-DDB1 E3 ubiquitin ligase complexes > substrate adaptor activities > COP1-SPA substrate adaptor subcomplex
